Propanoate metabolism - Staphylococcus delphini
KEGG pathway sdp00640
Organism: Staphylococcus delphini (Prokaryotes > Bacteria > Bacilli > Staphylococcus)
Projected from a reference pathway through KEGG orthologs, so not all of it need apply to this organism.
Class: Metabolism > Carbohydrate metabolism

[Reactions]
* 3-Oxopropanoate => Acetyl-CoA. 3-Oxopropanoate + CoA + NAD+ <=> Acetyl-CoA + CO2 + NADH + H+ (R00705, EC 1.2.1.18, 1.2.1.27). Catalysed by malonate-semialdehyde dehydrogenase (acetylating) / methylmalonate-semialdehyde dehydrogenase: iolA (NCTC12225_00250).
* 3-Oxopropanoate => Acetyl-CoA. 3-Oxopropanoate + CoA + NADP+ <=> Acetyl-CoA + CO2 + NADPH + H+ (R00706, EC 1.2.1.18). Catalysed by malonate-semialdehyde dehydrogenase (acetylating) / methylmalonate-semialdehyde dehydrogenase: iolA.
* Propanoyl-CoA <=> Propionyladenylate. Propionyladenylate + CoA <=> AMP + Propanoyl-CoA (R00926, EC 6.2.1.1). Catalysed by acetyl-CoA synthetase: acsA (NCTC12225_01266).
* Propionyladenylate <=> Propanoate. ATP + Propanoate <=> Diphosphate + Propionyladenylate (R01354, EC 6.2.1.1). Catalysed by acetyl-CoA synthetase: acsA.
* Propanoyl phosphate <=> Propanoyl-CoA. Propanoyl-CoA + Orthophosphate <=> Propanoyl phosphate + CoA (R00921, EC 2.3.1.8). Catalysed by phosphate acetyltransferase: pta_2 (NCTC12225_02394).
* 2-Oxobutanoate <=> Propanoyl-CoA. 2-Oxobutanoate + CoA <=> Propanoyl-CoA + Formate (R06987, EC 2.3.1.54). Catalysed by formate C-acetyltransferase: pflB (NCTC12225_00435).
* Thiamin diphosphate + 2-Oxobutanoate => 2-(alpha-Hydroxypropyl)thiamine diphosphate. 2-Oxobutanoate + Thiamin diphosphate <=> 2-(alpha-Hydroxypropyl)thiamine diphosphate + CO2 (R10996, EC 1.2.4.4). Catalysed by 2-oxoisovalerate dehydrogenase E1 component subunit alpha: bfmBAA (NCTC12225_01498); 2-oxoisovalerate dehydrogenase E1 component subunit beta: bfmBAB (NCTC12225_01499).
* 2-(alpha-Hydroxypropyl)thiamine diphosphate + Enzyme N6-(lipoyl)lysine <=> Enzyme N6-(S-propyldihydrolipoyl)lysine + Thiamin diphosphate (R10997, EC 1.2.4.4). Catalysed by 2-oxoisovalerate dehydrogenase E1 component subunit alpha: bfmBAA; 2-oxoisovalerate dehydrogenase E1 component subunit beta: bfmBAB.
* Enzyme N6-(S-propyldihydrolipoyl)lysine => Enzyme N6-(dihydrolipoyl)lysine + Propanoyl-CoA. Propanoyl-CoA + Enzyme N6-(dihydrolipoyl)lysine <=> CoA + Enzyme N6-(S-propyldihydrolipoyl)lysine (R10998, EC 2.3.1.168). Catalysed by 2-oxoisovalerate dehydrogenase E2 component (dihydrolipoyl transacylase): pdhC_1 (NCTC12225_01500).
* Enzyme N6-(dihydrolipoyl)lysine => Enzyme N6-(lipoyl)lysine. Enzyme N6-(dihydrolipoyl)lysine + NAD+ <=> Enzyme N6-(lipoyl)lysine + NADH + H+ (R07618, EC 1.8.1.4). Catalysed by dihydrolipoyl dehydrogenase: pdhD_1 (NCTC12225_01497), pdhD_2 (NCTC12225_01935).
* Propanoate <=> Propanoyl-CoA. Acetyl-CoA + Propanoate <=> Acetate + Propanoyl-CoA (R00928, EC 2.8.3.1). Catalysed by propionate CoA-transferase: ctfA (NCTC12225_00213).
* Propanoate <=> Propanoyl phosphate. ATP + Propanoate <=> ADP + Propanoyl phosphate (R01353, EC 2.7.2.1). Catalysed by acetate kinase: ackA (NCTC12225_01301).
* Propenoyl-CoA => Propanoyl-CoA. Propanoyl-CoA + NADP+ <=> Propenoyl-CoA + NADPH + H+ (R00919, EC 1.3.1.-). Catalysed by acrylyl-CoA reductase (NADPH): yhfP (NCTC12225_00514).
* Acetyl-CoA => Malonyl-CoA. ATP + Acetyl-CoA + HCO3- <=> ADP + Orthophosphate + Malonyl-CoA (R00742, EC 6.4.1.2). Catalysed by acetyl-CoA carboxylase, biotin carboxylase subunit: accC_1 (NCTC12225_01405), accC_2 (NCTC12225_01486); acetyl-CoA carboxylase carboxyl transferase subunit alpha: accA (NCTC12225_01313); acetyl-CoA carboxylase carboxyl transferase subunit beta: accD (NCTC12225_01312); acetyl-CoA carboxylase biotin carboxyl carrier protein: accB_1 (NCTC12225_01404), accB_2 (NCTC12225_01485).
* (S)-Methylmalonate semialdehyde => Propanoyl-CoA. (S)-Methylmalonate semialdehyde + CoA + NAD+ <=> Propanoyl-CoA + CO2 + NADH + H+ (R00935, EC 1.2.1.27). Catalysed by malonate-semialdehyde dehydrogenase (acetylating) / methylmalonate-semialdehyde dehydrogenase: iolA.
* Succinate <=> Succinyl-CoA. ATP + Succinate + CoA <=> ADP + Orthophosphate + Succinyl-CoA (R00405, EC 6.2.1.5). Catalysed by succinyl-CoA synthetase alpha subunit: sucD (NCTC12225_01768); succinyl-CoA synthetase beta subunit: sucC (NCTC12225_01769).
* 2-Hydroxybutanoic acid <=> 2-Oxobutanoate. 2-Hydroxybutanoic acid + NAD+ <=> 2-Oxobutanoate + NADH + H+ (R01000, EC 1.1.1.27). Catalysed by L-lactate dehydrogenase: ldh_1 (NCTC12225_00136), ldh_2 (NCTC12225_00494), ldh_3 (NCTC12225_01236).
* (S)-Lactate <=> Lactoyl-CoA. Lactoyl-CoA + Propanoate <=> (S)-Lactate + Propanoyl-CoA (R01449, EC 2.8.3.1). Catalysed by propionate CoA-transferase: ctfA.
